Lactobacillus johnsonii HL-RH01
===============================

Carbohydrate-active enzymes of this genome, by CAZy family (locus or protein name [GenBank protein]).
Taxonomy ID: 33959
Lineage: cellular organisms; Bacteria; Bacillati; Bacillota; Bacilli; Lactobacillales; Lactobacillaceae; Lactobacillus
Glycoside Hydrolases (GH) in 30 proteins; GlycosylTransferases (GT) in 34 proteins; Carbohydrate Esterases (CE) in 1 proteins; Carbohydrate-Binding Modules (CBM) in 3 proteins

GH1
  ACSF83_01060 [XXO12833.1]
  ACSF83_09050 [XXO12437.1]
  ACSF83_01090 [XXO12839.1]
  ACSF83_02785 (LacG) [XXO13157.1]
  ACSF83_01035 [XXO12828.1]
GH8
  ACSF83_00505 [XXO12728.1]
GH13
  ACSF83_02970 (TreC) [XXO13193.1]
  ACSF83_01475 (GtfA) [XXO12913.1]
  ACSF83_01220 [XXO12864.1]
  ACSF83_01180 [XXO12856.1]
GH25
  ACSF83_03210 [XXO13237.1]
  ACSF83_05020 [XXO13585.1]
  ACSF83_04610 [XXO13506.1]
  ACSF83_03575 [XXO13305.1]
  ACSF83_00875 [XXO12798.1]
GH31
  ACSF83_09315 [XXO12488.1]
  ACSF83_00665 [XXO12760.1]
GH32
  ACSF83_09565 [XXO12537.1]
GH36
  ACSF83_01470 [XXO12912.1]
GH42
  ACSF83_02900 [XXO13179.1]
GH65
  ACSF83_01190 [XXO12858.1]
GH68
  ACSF83_07065 [XXO12112.1]
GH73
  ACSF83_00870 [XXO12797.1]
  ACSF83_08295 [XXO12347.1]
GH78
  ACSF83_10000 [XXO12602.1]
GH170
  ACSF83_09410 [XXO12507.1]
  ACSF83_09940 [XXO12590.1]
GHnc
  ACSF83_04570 [XXO13498.1]
  ACSF83_02710 [XXO13142.1]
GT2
  ACSF83_00595 [XXO12746.1]
  ACSF83_00500 [XXO12727.1]
  ACSF83_01955 [XXO13003.1]
  ACSF83_06470 [XXO11997.1]
  ACSF83_08385 (fragment) [XXO12364.1]
  ACSF83_00930 [XXO12809.1]
GT4
  ACSF83_05295 [XXO11777.1]
  ACSF83_06480 [XXO11999.1]
  ACSF83_08390 [XXO12365.1]
  ACSF83_01925 (GtfA) [XXO12997.1]
  ACSF83_08660 [XXO12390.1]
  ACSF83_08665 [XXO12391.1]
  ACSF83_06485 [XXO12000.1]
  ACSF83_06475 [XXO11998.1]
GT8
  ACSF83_01930 (GtfB) [XXO12998.1]
  ACSF83_00380 [XXO12705.1]
  ACSF83_00385 [XXO12706.1]
  ACSF83_00390 [XXO12707.1]
GT8+GT101
  ACSF83_08225 [XXO12334.1]
  ACSF83_08220 [XXO12333.1]
GT14
  ACSF83_06455 [XXO11994.1]
GT26
  ACSF83_08395 [XXO12366.1]
GT28
  ACSF83_06760 (MurG) [XXO12055.1]
GT32
  ACSF83_08315 [XXO12350.1]
GT51
  ACSF83_08010 [XXO12295.1]
  ACSF83_02465 [XXO13101.1]
  ACSF83_05590 [XXO11833.1]
GT111
  ACSF83_06490 [XXO12001.1]
GT113
  ACSF83_01960 [XXO13004.1]
GT119
  ACSF83_06640 [XXO12031.1]
  ACSF83_06895 [XXO12081.1]
GT127
  ACSF83_06465 [XXO11996.1]
CE9
  ACSF83_00680 (NagA) [XXO12763.1]
CBM34+GH13
  ACSF83_01185 [XXO12857.1]
CBM50
  ACSF83_03490 [XXO13288.1]
  ACSF83_06150 [XXO11936.1]